Nucleotide excision repair - Paraglaciecola sp. T6c
KEGG pathway pat03420
Organism: Paraglaciecola sp. T6c (Prokaryotes > Bacteria > other Gammaproteobacteria > Paraglaciecola)
Projected from a reference pathway through KEGG orthologs, so not all of it need apply to this organism.
Class: Genetic Information Processing > Replication and repair

Nucleotide excision repair (NER) is a mechanism to recognize and repair bulky DNA damage caused by compounds, environmental carcinogens, and exposure to UV-light. In humans hereditary defects in the NER pathway are linked to at least three diseases: xeroderma pigmentosum (XP), Cockayne syndrome (CS), and trichothiodystrophy (TTD). The repair of damaged DNA involves at least 30 polypeptides within two different sub-pathways of NER known as transcription-coupled repair (TCR-NER) and global genome repair (GGR-NER). TCR refers to the expedited repair of lesions located in the actively transcribed strand of genes by RNA polymerase II (RNAP II). In GGR-NER the first step of damage recognition involves XPC-hHR23B complex together with XPE complex (in prokaryotes, uvrAB complex). The following steps of GGR-NER and TCR-NER are similar.

Genes:
  Patl_1725: transcription-repair coupling factor [K03723; EC 5.6.2.4]
  Patl_0146: Excinuclease ABC subunit A [K03701]
  Patl_1839: excinuclease ABC, A subunit [K03701]
  Patl_2963: Excinuclease ABC subunit B [K03702]
  Patl_2449: excinuclease ABC, C subunit [K03703]
  Patl_0732: UvrD/REP helicase [K03657; EC 5.6.2.4]
  Patl_4079: DNA helicase II [K03657; EC 5.6.2.4]
  Patl_0015: DNA polymerase I [K02335; EC 2.7.7.7]
  Patl_1776: DNA ligase, NAD-dependent [K01972; EC 6.5.1.2]

Related pathways:
  RNA polymerase
